Carbohydrate-active enzymes of one genome, by CAZy family (locus or protein name [GenBank protein]).
Glycoside Hydrolases (GH) in 29 proteins; GlycosylTransferases (GT) in 28 proteins; Polysaccharide Lyases (PL) in 2 proteins; Carbohydrate Esterases (CE) in 7 proteins; Carbohydrate-Binding Modules (CBM) in 14 proteins

GH1 (1): LC065_12440 [WLR46387.1]
GH13 (4): LC065_19055 [WLR47571.1]; LC065_06660 [WLR48851.1]; LC065_06240 (TreC) [WLR48778.1]; LC065_08625 [WLR49200.1]
GH13+CBM20 (1): LC065_08835 [WLR49235.1]
GH16 (1): LC065_12445 [WLR46388.1]
GH20 (1): LC065_08030 [WLR49098.1]
GH23 (2): LC065_02885 [WLR48218.1]; LC065_18310 [WLR47441.1]
GH31 (3): LC065_09540 (fragment) [WLR49355.1]; LC065_17630 [WLR47314.1]; LC065_09545 (fragment) [WLR49356.1]
GH32 (2): LC065_06470 [WLR48819.1]; LC065_05280 [WLR48602.1]
GH36 (1): LC065_07380 [WLR48976.1]
GH38 (1): LC065_13750 (MngB) [WLR46629.1]
GH42 (1): LC065_07405 [WLR48981.1]
GH73 (1): LC065_07640 [WLR49022.1]
GH105 (1): LC065_01950 [WLR48066.1]
GH171 (1): LC065_01230 [WLR47947.1]
GHnc (3): LC065_11630 [WLR46248.1]; LC065_13495 [WLR49496.1]; LC065_08275 [WLR49144.1]
GT2 (6): LC065_12205 [WLR46346.1]; LC065_18100 [WLR47404.1]; LC065_16660 [WLR47139.1]; LC065_08200 [WLR49129.1]; LC065_07595 [WLR49015.1]; LC065_08255 [WLR49140.1]
GT4 (12): LC065_13950 [WLR46666.1]; LC065_08195 [WLR49128.1]; LC065_14930 [WLR46839.1]; LC065_07775 [WLR49048.1]; LC065_08270 [WLR49143.1]; LC065_08250 [WLR49139.1]; LC065_08190 [WLR49127.1]; LC065_07795 [WLR49052.1]; LC065_07725 [WLR49039.1]; LC065_07785 [WLR49050.1]; LC065_08265 [WLR49142.1]; LC065_14510 (BshA) [WLR49501.1]
GT5 (1): LC065_05495 (GlgA) [WLR48640.1]
GT26 (1): LC065_07635 [WLR49021.1]
GT28 (1): LC065_19780 [WLR47705.1]
GT32 (1): LC065_08240 [WLR49137.1]
GT51 (4): LC065_10245 [WLR46004.1]; LC065_14585 [WLR46779.1]; LC065_06840 [WLR48881.1]; LC065_19240 [WLR47605.1]
GT119 (2): LC065_13055 [WLR46497.1]; LC065_03745 [WLR48370.1]
PL9 (1): LC065_01990 [WLR48072.1]
PL12 (1): LC065_07985 [WLR49089.1]
CE4 (4): LC065_12335 [WLR46369.1]; LC065_06385 [WLR48804.1]; LC065_15330 [WLR46907.1]; LC065_00690 (PdaA) [WLR47848.1]
CE9 (1): LC065_19075 (NagA) [WLR47575.1]
CE12 (2): LC065_01930 (fragment) [WLR48064.1]; LC065_01925 (fragment) [WLR48063.1]
CBM4+CBM4+CBM4 (1): LC065_12450 [WLR46389.1]
CBM34+GH13 (2): LC065_05505 [WLR48641.1]; LC065_08795 [WLR49228.1]
CBM41+CBM48+GH13 (1): LC065_13580 [WLR49497.1]
CBM48+GH13 (1): LC065_05480 (GlgB) [WLR48637.1]
CBM50 (2): LC065_03530 [WLR48331.1]; LC065_19815 (SafA) [WLR49551.1]
CBM50+CBM50 (3): LC065_03245 [WLR49428.1]; LC065_14870 [WLR46829.1]; LC065_00325 [WLR47783.1]
CBM50+CBM50+CBM50 (1): LC065_00165 (fragment) [WLR47753.1]
CBM50+CBM50+GH18 (1): LC065_04635 [WLR48489.1]

The entry described above is Halobacillus litoralis SaN21-8.